Vitamins and Cofactor Biosynthesis in Thermogemmatispora onikobensis NBRC 111776
Subsystem of EMBL GEMs Thermogemmatispora onikobensis NBRC 111776, a genome-scale metabolic model of Thermogemmatispora onikobensis NBRC 111776. It holds 8 reactions and 6 genes.
The model file names no subsystems; reactions are grouped by the subsystem or pathway that their identifiers have in BiGG, VMH, KEGG or MetaCyc, so a group may be only a fragment of its pathway.

1. Acyl Carrier Protein Synthase (ACPS), EC 3.6.1.-
   Coenzyme A + H2O → 2 H+ + Pantetheine 4'-phosphate + Adenosine 3',5'-bisphosphate  (cytosol)
   Genes: WP_069801450.1

2. Hydroxymethylpyrimidine kinase (CTP) (HMPK2)
   4-Amino-5-hydroxymethyl-2-methylpyrimidine + CTP → 4-Amino-2-methyl-5-phosphomethylpyrimidine + CDP + H+  (cytosol)
   Genes: WP_069802978.1

3. Hydroxymethylpyrimidine kinase (UTP) (HMPK3)
   4-Amino-5-hydroxymethyl-2-methylpyrimidine + UTP → 4-Amino-2-methyl-5-phosphomethylpyrimidine + H+ + UDP  (cytosol)
   Genes: WP_069802978.1

4. Hydroxymethylpyrimidine kinase (GTP) (HMPK4)
   4-Amino-5-hydroxymethyl-2-methylpyrimidine + GTP → 4-Amino-2-methyl-5-phosphomethylpyrimidine + GDP + H+  (cytosol)
   Genes: WP_069802978.1

5. 5,10-methylenetetrahydrofolate reductase (FADH2) (MTHFR), EC 1.7.99.5
   Flavin adenine dinucleotide reduced + H+ + 5,10-Methylenetetrahydrofolate → 5-Methyltetrahydrofolate + Flavin adenine dinucleotide oxidized  (cytosol)
   Genes: WP_069805764.1

6. Phosphopantothenate-cysteine ligase (PPNCL), EC 6.3.2.5
   D-4'-Phosphopantothenate + CTP + L-Cysteine → N-((R)-4-Phosphopantothenoyl)-L-cysteine + CDP + H+ + Phosphate  (cytosol)
   Genes: WP_084658950.1

7. Oxygen Independent coproporphyrinogen-III oxidase (CPPPGOAN2)
   2 S-Adenosyl-L-methionine + Coproporphyrinogen III + 2 Nicotinamide adenine dinucleotide phosphate - reduced + 2 Ferredoxin (oxidized form 4:2) → 2 CO2 + 2 5'-Deoxyadenosine + 2 H+ + 2 L-Methionine + 2 Nicotinamide adenine dinucleotide phosphate + Protoporphyrinogen IX + 2 Ferredoxin (reduced form 4:2)  (cytosol)
   Genes: WP_084658095.1

8. 2C-methyl-D-erythritol 2,4 cyclodiphosphate dehydratase (MECDPDH4)
   2-C-methyl-D-erythritol 2,4-cyclodiphosphate + H+ + Ferredoxin (reduced form 4:2) → 1-hydroxy-2-methyl-2-(E)-butenyl 4-diphosphate + H2O + Ferredoxin (oxidized form 4:2)  (cytosol)
   Genes: WP_084659115.1

Genes: WP_069801450.1, WP_084658095.1, WP_069802978.1, WP_084659115.1, WP_069805764.1, WP_084658950.1